Fam50b
Organism: Mus musculus (translated from human by orthology)
Identifier: Q9WTJ8
Protein name: Protein FAM50B

Regulation collected from pathway and interaction resources:
1. Ar (Androgen receptor) regulates transcription of Fam50b [HTRIdb; PMID 20610535]
2. Binding partners, no direction known: Ccdc85b [HPRD, SPIKE; PMID 16189514]; Kpna3 [HPRD, SPIKE; PMID 16189514, 16713569]; Ldoc1 [HuRI, IntAct, SPIKE; PMID 19060904, 31515488, 32296183]